L-proline degradation into L-glutamate in Nocardioides oleivorans

Class: Amino-acid degradation. Proteins placed by automatic annotation (unreviewed entries).

Sub-pathway: L-glutamate from L-proline
Step 1 of 2: proline dehydrogenase (EC 1.5.5.2). Genes: EUA93_04025 (A0A4Q2S5U9)
  L-proline + a quinone = (S)-1-pyrroline-5-carboxylate + a quinol + H(+) [RHEA:23784]
Step 2 of 2: L-glutamate gamma-semialdehyde dehydrogenase (EC 1.2.1.88). Genes: pruA (EUA93_12560, A0A4V1RLA5)
  L-glutamate 5-semialdehyde + NAD(+) + H2O = L-glutamate + NADH + 2 H(+) [RHEA:30235]
